Taurine and hypotaurine metabolism - Pollutimonas thiosulfatoxidans
KEGG pathway pus00430
Organism: Pollutimonas thiosulfatoxidans (Prokaryotes > Bacteria > Betaproteobacteria > Pollutimonas)
Derived from the reference map by orthology, which does not show that the pathway is active here.
Only part of this genome's gene assignments is listed here.
Class: Metabolism > Metabolism of other amino acids

Reactions
Acetyl phosphate <=> Acetate. ATP + Acetate <=> ADP + Acetyl phosphate (R00315, EC 2.7.2.1). Catalysed by acetate kinase: CKA81_04585.
